Pathway: Cyanoamino acid metabolism - Spiroplasma eriocheiris
KEGG pathway seri00460
Organism: Spiroplasma eriocheiris (Prokaryotes > Bacteria > Mycoplasmatota > Spiroplasma)
The steps and any description are KEGG's general ones. This genome's genes are matched to them by orthology.
Class: Metabolism > Metabolism of other amino acids

Reactions
* L-Aspartate => L-Asparagine. ATP + L-Aspartate + Ammonia <=> AMP + Diphosphate + L-Asparagine (R00483, EC 6.3.1.1). Catalysed by aspartate--ammonia ligase: asnA (SERIO_v1c00410).
* Glycine <=> L-Serine. 5,10-Methylenetetrahydrofolate + Glycine + H2O <=> Tetrahydrofolate + L-Serine (R00945, EC 2.1.2.1). Catalysed by glycine hydroxymethyltransferase: glyA (SERIO_v1c11790).
